DUMP biosynthesis in Flavobacterium cauense R2A-7

Class: Pyrimidine metabolism. Proteins placed by automatic annotation (unreviewed entries).

Sub-pathway: dUMP from dCTP (dUTP route)
Step 2 of 2: dUTP diphosphatase (EC 3.6.1.23). Genes: dut (IP98_01168, V6S6C6)
  dUTP + H2O = dUMP + diphosphate + H(+) [RHEA:10248]
